N(7)-methylguanine-tRNA biosynthesis in Terribacillus halophilus

Class: tRNA modification. Proteins placed by automatic annotation (unreviewed entries).

Member: tRNA (guanine(46)-N(7))-methyltransferase (EC 2.1.1.33). Genes: trmB (SAMN05421663_11813, A0A1G6WVR7)
  guanosine(46) in tRNA + S-adenosyl-L-methionine = N(7)-methylguanosine(46) in tRNA + S-adenosyl-L-homocysteine [RHEA:42708]
